# Taurine and hypotaurine metabolism - Bufo bufo (common toad)
KEGG pathway bbuf00430
Organism: Bufo bufo (common toad) (Eukaryotes > Animals > Amphibians > Anura)
Derived from the reference map by orthology, which does not show that the pathway is active here.
Class: Metabolism > Metabolism of other amino acids

Reactions:
L-Cysteine => 3-Sulfino-L-alanine. L-Cysteine + Oxygen <=> 3-Sulfino-L-alanine (R00893, EC 1.13.11.20). Catalysed by cysteine dioxygenase: CDO1 (120992590).
L-Cysteate => Taurine. L-Cysteate <=> Taurine + CO2 (R01682, EC 4.1.1.15, 4.1.1.29). Catalysed by glutamate decarboxylase: GAD1 (121008048), 121001666, GAD2 (121001797); sulfinoalanine decarboxylase / aspartate 1-decarboxylase: CSAD (120993765), GADL1 (121002017).
Taurine => 5-L-Glutamyl-taurine. (5-L-Glutamyl)-peptide + Taurine <=> Peptide + 5-L-Glutamyl-taurine (R01687, EC 2.3.2.2). Catalysed by gamma-glutamyltranspeptidase / glutathione hydrolase: 120997761, GGT7 (121005154), GGT6 (120991930); gamma-glutamyltranspeptidase / glutathione hydrolase / leukotriene-C4 hydrolase: GGT5 (120990769), GGT1 (120988751).
Taurine => Taurocholate. Choloyl-CoA + Taurine <=> CoA + Taurocholate (R03720, EC 2.3.1.65). Catalysed by bile acid-CoA:amino acid N-acyltransferase: BAAT (120992241), 121008572.
3-Sulfino-L-alanine => Hypotaurine. 3-Sulfino-L-alanine <=> Hypotaurine + CO2 (R02466, EC 4.1.1.15, 4.1.1.29). Catalysed by glutamate decarboxylase: GAD1, 121001666, GAD2; sulfinoalanine decarboxylase / aspartate 1-decarboxylase: CSAD, GADL1.
Hypotaurine => Taurine. Hypotaurine + NADPH + H+ + Oxygen <=> Taurine + NADP+ + H2O (R12959, EC 1.8.1.-). Catalysed by dimethylaniline monooxygenase (N-oxide forming) / hypotaurine monooxygenase: 120979406, 120978499, 120978546, 120978716, 120978777, 120978779, 120978817, 120978937, 120978991.
Cysteamine => Hypotaurine. Cysteamine + Oxygen <=> Hypotaurine (R02467, EC 1.13.11.19). Catalysed by cysteamine dioxygenase: ADO (121004642).

Compounds on the reference map, across all species:
Pyruvate; Acetyl-CoA; L-Glutamate; 2-Oxoglutarate; Acetate; L-Alanine; Acetaldehyde; Sulfite; L-Cysteine; Acetyl phosphate; Taurine; L-Cysteate; Hypotaurine; Sulfoacetaldehyde; 3-Sulfino-L-alanine; Cysteamine; Taurocyamine; N-Phosphotaurocyamine; Taurocholate; 2-Hydroxyethanesulfonate; 5-L-Glutamyl-taurine; Aminoacetaldehyde; Sulfoacetate; Sulfoacetyl-CoA

Related pathways:
Cysteine and methionine metabolism; Glutathione metabolism; Pyruvate metabolism; Sulfur metabolism
